Organism: Cercospora zeae-maydis SCOH1-5. Proteins placed by automatic annotation (unreviewed entries).

Member: deoxyhypusine monooxygenase (EC 1.14.99.29). Genes: LIA1 (CERZMDRAFT_108811, A0A6A6FU08)
  [eIF5A protein]-deoxyhypusine + AH2 + O2 = [eIF5A protein]-hypusine + A + H2O [RHEA:14101]

Pathway: eIF5A hypusination (protein modification) in Cercospora zeae-maydis SCOH1-5.
